# Porphyrin metabolism - Methylobacterium radiotolerans
KEGG pathway mrd00860
Organism: Methylobacterium radiotolerans (Prokaryotes > Bacteria > Alphaproteobacteria > Methylobacterium)
Projected from a reference pathway through KEGG orthologs, so not all of it need apply to this organism.
Class: Metabolism > Metabolism of cofactors and vitamins

Porphyrins are a group of chemical compounds with the backbone ring structure consisting of four linked pyrrole units. Metal complexes of porphyrins, as well as those of corrinoids with the one-carbon shorter ring structure, play important biological roles. They include iron-containing heme, magnesium-containing chlorophyll, nickel-containing coenzyme F430 and cobalt-containing cobamide (such as vitamin B12 coenzyme) as shown in this map.

Cobalamin biosynthesis, aerobic, uroporphyrinogen III => precorrin 2 => cobyrinate a,c-diamide (module M00925, partly present)
(1) Uroporphyrinogen III => Precorrin 2. 2 S-Adenosyl-L-methionine + Uroporphyrinogen III <=> 2 S-Adenosyl-L-homocysteine + Precorrin 2 (R03194, EC 2.1.1.107). Catalysed by uroporphyrin-III C-methyltransferase / precorrin-2 dehydrogenase / sirohydrochlorin ferrochelatase: Mrad2831_2296.
(2) Precorrin 2 => Precorrin 3A. S-Adenosyl-L-methionine + Precorrin 2 <=> S-Adenosyl-L-homocysteine + Precorrin 3A + H+ (R03948, EC 2.1.1.130). Catalysed by precorrin-2/cobalt-factor-2 C20-methyltransferase: Mrad2831_3118.
(3) Precorrin 3A => Precorrin 3B. Precorrin 3A + Oxygen + NADH + H+ <=> Precorrin 3B + NAD+ + H2O (R05217, EC 1.14.13.83). Catalysed by precorrin-3B synthase: Mrad2831_3116.
(4) Precorrin 3B => Precorrin 4. S-Adenosyl-L-methionine + Precorrin 3B <=> S-Adenosyl-L-homocysteine + Precorrin 4 (R05180, EC 2.1.1.131). Catalysed by precorrin-3B C17-methyltransferase / cobalt-factor III methyltransferase: Mrad2831_3119.
(5) Precorrin 4 => Precorrin 5. S-Adenosyl-L-methionine + Precorrin 4 <=> S-Adenosyl-L-homocysteine + Precorrin 5 (R05181, EC 2.1.1.133). Catalysed by precorrin-4/cobalt-precorrin-4 C11-methyltransferase: Mrad2831_3123.
(6) Precorrin 5 => Precorrin 6X. Precorrin 6X + Acetate + S-Adenosyl-L-homocysteine <=> Precorrin 5 + S-Adenosyl-L-methionine + H2O (R05219, EC 2.1.1.152). Catalysed by precorrin-6A synthase: Mrad2831_1538.
(7) Precorrin 6X => Precorrin 6Y. Precorrin 6Y + NADP+ <=> Precorrin 6X + NADPH + H+ (R05150, EC 1.3.1.54). Catalysed by precorrin-6A/cobalt-precorrin-6A reductase: Mrad2831_3120.
(8) Precorrin 6Y => Precorrin 8X. 2 S-Adenosyl-L-methionine + Precorrin 6Y <=> 2 S-Adenosyl-L-homocysteine + Precorrin 8X + CO2 (R05149, EC 2.1.1.132). Catalysed by precorrin-6B C5,15-methyltransferase / cobalt-precorrin-6B C5,C15-methyltransferase: Mrad2831_3121.
(9) Precorrin 8X <=> Hydrogenobyrinate (R05177, EC 5.4.99.61). Catalysed by precorrin-8X/cobalt-precorrin-8 methylmutase: Mrad2831_3117.
(10) Hydrogenobyrinate => Hydrogenobyrinate a,c diamide. Hydrogenobyrinate + 2 L-Glutamine + 2 ATP + 2 H2O <=> Hydrogenobyrinate a,c diamide + 2 Orthophosphate + 2 L-Glutamate + 2 ADP (R05224, EC 6.3.5.9). Catalysed by cobyrinic acid a,c-diamide synthase: Mrad2831_3124.
(11) Hydrogenobyrinate a,c diamide => Cob(II)yrinate a,c diamide. Hydrogenobyrinate a,c diamide + Cobalt ion + ATP + H2O <=> Cob(II)yrinate a,c diamide + Orthophosphate + ADP + H+ (R05227, EC 6.6.1.2). Catalysed by cobaltochelatase CobN: Mrad2831_3115; cobaltochelatase CobS: Mrad2831_3698; cobaltochelatase CobT: Mrad2831_3700.

Cobalamin biosynthesis, anaerobic, uroporphyrinogen III => sirohydrochlorin => cobyrinate a,c-diamide (module M00924, partly present)
(1) Uroporphyrinogen III => Precorrin 2. Reaction R03194 (Mrad2831_2296), as in step 1 of module M00925.
(2) Precorrin 2 => Sirohydrochlorin. Precorrin 2 + NAD+ <=> Sirohydrochlorin + NADH + H+ (R03947, EC 1.3.1.76). Catalysed by uroporphyrin-III C-methyltransferase / precorrin-2 dehydrogenase / sirohydrochlorin ferrochelatase: Mrad2831_2296.
(3) Sirohydrochlorin => Cobalt-sirohydrochlorin. Reaction R05807. No gene is listed for this step.
(4) Cobalt-sirohydrochlorin => Cobalt-factor III. Cobalt-sirohydrochlorin + S-Adenosyl-L-methionine <=> Cobalt-factor III + S-Adenosyl-L-homocysteine (R05808, EC 2.1.1.151). Catalysed by precorrin-2/cobalt-factor-2 C20-methyltransferase: Mrad2831_3118.
(5) Cobalt-factor III => Cobalt-precorrin 4. S-Adenosyl-L-methionine + Cobalt-factor III + Reduced acceptor <=> S-Adenosyl-L-homocysteine + Cobalt-precorrin 4 + Acceptor (R11580, EC 2.1.1.272). Catalysed by precorrin-3B C17-methyltransferase / cobalt-factor III methyltransferase: Mrad2831_3119.
(6) Cobalt-precorrin 4 => Cobalt-precorrin 5A. Cobalt-precorrin 4 + S-Adenosyl-L-methionine <=> Cobalt-precorrin 5A + S-Adenosyl-L-homocysteine (R05810, EC 2.1.1.271). Catalysed by precorrin-4/cobalt-precorrin-4 C11-methyltransferase: Mrad2831_3123.
(7) Cobalt-precorrin 5A => Cobalt-precorrin 5B. Cobalt-precorrin 5A + H2O <=> Cobalt-precorrin 5B + Acetaldehyde (R07772, EC 3.7.1.12). Catalysed by cobalt-precorrin 5A hydrolase: Mrad2831_3122.
(8) Cobalt-precorrin 5B => Cobalt-precorrin 6. Reaction R07773. No gene is listed for this step.
(9) Cobalt-precorrin 6 => Cobalt-dihydro-precorrin 6. Cobalt-precorrin 6 + NADH + H+ <=> Cobalt-dihydro-precorrin 6 + NAD+ (R05812, EC 1.3.1.106). Catalysed by precorrin-6A/cobalt-precorrin-6A reductase: Mrad2831_3120.
(10) Cobalt-dihydro-precorrin 6 => Cobalt-precorrin 7. Cobalt-dihydro-precorrin 6 + S-Adenosyl-L-methionine <=> Cobalt-precorrin 7 + S-Adenosyl-L-homocysteine + CO2 (R07774, EC 2.1.1.196). Catalysed by precorrin-6B C5,15-methyltransferase / cobalt-precorrin-6B C5,C15-methyltransferase: Mrad2831_3121.
(11) Cobalt-precorrin 7 => Cobalt-precorrin 8. Cobalt-precorrin 7 + S-Adenosyl-L-methionine <=> Cobalt-precorrin 8 + S-Adenosyl-L-homocysteine (R07775, EC 2.1.1.289). Catalysed by precorrin-6B C5,15-methyltransferase / cobalt-precorrin-6B C5,C15-methyltransferase: Mrad2831_3121.
(12) Cobalt-precorrin 8 <=> Cobyrinate (R05814, EC 5.4.99.60). Catalysed by precorrin-8X/cobalt-precorrin-8 methylmutase: Mrad2831_3117.
(13) Cobyrinate => Cob(II)yrinate a,c diamide. Cobyrinate + 2 L-Glutamine + 2 ATP + 2 H2O <=> Cob(II)yrinate a,c diamide + 2 L-Glutamate + 2 ADP + 2 Orthophosphate (R05815, EC 6.3.5.11). Catalysed by cobyrinic acid a,c-diamide synthase: Mrad2831_3124.

Heme biosynthesis, plants and bacteria, glutamate => heme (module M00121, partly present)
(1) L-Glutamate => L-Glutamyl-tRNA(Glu). tRNA(Glu) + L-Glutamate + ATP <=> L-Glutamyl-tRNA(Glu) + Diphosphate + AMP (R05578, EC 6.1.1.17). Catalysed by glutamyl-tRNA synthetase: Mrad2831_2022, Mrad2831_5563.
(2) L-Glutamyl-tRNA(Glu) => (S)-4-Amino-5-oxopentanoate. Reaction R04109. No gene is listed for this step.
(3) (S)-4-Amino-5-oxopentanoate => 5-Aminolevulinate. 5-Aminolevulinate <=> (S)-4-Amino-5-oxopentanoate (R02272, EC 5.4.3.8). Catalysed by glutamate-1-semialdehyde 2,1-aminomutase: Mrad2831_0343.
(4) 5-Aminolevulinate => Porphobilinogen. 2 5-Aminolevulinate <=> Porphobilinogen + 2 H2O (R00036, EC 4.2.1.24). Catalysed by porphobilinogen synthase: Mrad2831_5631.
(5) Porphobilinogen => Hydroxymethylbilane. 4 Porphobilinogen + H2O <=> Hydroxymethylbilane + 4 Ammonia (R00084, EC 2.5.1.61). Catalysed by hydroxymethylbilane synthase: Mrad2831_2839.
(6) Hydroxymethylbilane => Uroporphyrinogen III. Hydroxymethylbilane <=> Uroporphyrinogen III + H2O (R03165, EC 4.2.1.75). Catalysed by uroporphyrinogen-III synthase: Mrad2831_2070.
(7) Uroporphyrinogen III => Coproporphyrinogen III. Uroporphyrinogen III <=> Coproporphyrinogen III + 4 CO2 (R03197, EC 4.1.1.37). Catalysed by uroporphyrinogen decarboxylase: Mrad2831_4298.
(8) Coproporphyrinogen III => Protoporphyrinogen IX. Coproporphyrinogen III + Oxygen <=> Protoporphyrinogen IX + 2 CO2 + 2 H2O (R03220, EC 1.3.3.3). Catalysed by coproporphyrinogen III oxidase: Mrad2831_4671. Alternatively: Coproporphyrinogen III + 2 S-Adenosyl-L-methionine <=> Protoporphyrinogen IX + 2 CO2 + 2 L-Methionine + 2 5'-Deoxyadenosine (R06895, EC 1.3.98.3). Catalysed by oxygen-independent coproporphyrinogen III oxidase: Mrad2831_3273.
(9) Protoporphyrinogen IX => Protoporphyrin. Protoporphyrinogen IX + 3 Acceptor <=> Protoporphyrin + 3 Reduced acceptor (R12605, EC 1.3.99.-). Catalysed by protoporphyrinogen IX oxidase: Mrad2831_4297.
(10) Protoporphyrin => Heme. Protoporphyrin + Fe2+ <=> Heme + 2 H+ (R00310, EC 4.98.1.1). Catalysed by protoporphyrin/coproporphyrin ferrochelatase: Mrad2831_0734.

Cobalamin biosynthesis, cobyrinate a,c-diamide => cobalamin (module M00122, partly present)
(1) Cob(II)yrinate a,c diamide => Adenosyl cobyrinate a,c diamide. 2 ATP + 2 Cob(II)yrinate a,c diamide + [Reduced NADPH---hemoprotein reductase] <=> 2 Triphosphate + 2 Adenosyl cobyrinate a,c diamide + [Oxidized NADPH---hemoprotein reductase] (R12184, EC 2.5.1.17). Catalysed by cob(I)alamin adenosyltransferase: Mrad2831_2959; cob(I)alamin adenosyltransferase: Mrad2831_1470.
(2) Adenosyl cobyrinate a,c diamide => Adenosyl cobyrinate hexaamide. Adenosyl cobyrinate a,c diamide + 4 L-Glutamine + 4 ATP + 4 H2O <=> Adenosyl cobyrinate hexaamide + 4 L-Glutamate + 4 Orthophosphate + 4 ADP (R05225, EC 6.3.5.10). Catalysed by adenosylcobyric acid synthase: Mrad2831_1471.
(3) Adenosyl cobyrinate hexaamide => Adenosyl cobinamide. ATP + Adenosyl cobyrinate hexaamide + (R)-1-Aminopropan-2-ol <=> ADP + Orthophosphate + Adenosyl cobinamide (R07302, EC 6.3.1.10). Catalysed by cobalamin biosynthesis protein CobC: Mrad2831_1476; adenosylcobinamide-phosphate synthase: Mrad2831_1475.
(4) Adenosyl cobinamide => Adenosyl cobinamide phosphate. Adenosyl cobinamide + ATP <=> Adenosyl cobinamide phosphate + ADP (R05221, EC 2.7.1.156). Catalysed by adenosylcobinamide kinase / adenosylcobinamide-phosphate guanylyltransferase: Mrad2831_1469. Alternatively: Adenosyl cobinamide + GTP <=> Adenosyl cobinamide phosphate + GDP (R06558, EC 2.7.1.156). Catalysed by adenosylcobinamide kinase / adenosylcobinamide-phosphate guanylyltransferase: Mrad2831_1469.
* Alternative to steps 3-4: Adenosyl cobyrinate hexaamide => Adenosyl cobinamide phosphate. Adenosyl cobyrinate hexaamide + D-1-Aminopropan-2-ol O-phosphate + ATP <=> Adenosyl cobinamide phosphate + ADP + Orthophosphate (R06529, EC 6.3.1.10). Catalysed by cobalamin biosynthesis protein CobC: Mrad2831_1476; adenosylcobinamide-phosphate synthase: Mrad2831_1475.
(5) Adenosyl cobinamide phosphate => Adenosine-GDP-cobinamide. Adenosyl cobinamide phosphate + GTP <=> Adenosine-GDP-cobinamide + Diphosphate (R05222, EC 2.7.7.62). Catalysed by adenosylcobinamide kinase / adenosylcobinamide-phosphate guanylyltransferase: Mrad2831_1469.
(6) New starting compound: Dimethylbenzimidazole => N1-(5-Phospho-alpha-D-ribosyl)-5,6-dimethylbenzimidazole. Nicotinate D-ribonucleotide + Dimethylbenzimidazole <=> Nicotinate + N1-(5-Phospho-alpha-D-ribosyl)-5,6-dimethylbenzimidazole + H+ (R04148, EC 2.4.2.21). Catalysed by nicotinate-nucleotide--dimethylbenzimidazole phosphoribosyltransferase: Mrad2831_1972.
(7) N1-(5-Phospho-alpha-D-ribosyl)-5,6-dimethylbenzimidazole => alpha-Ribazole. Reaction R04594. No gene is listed for this step.
(8) Adenosine-GDP-cobinamide + alpha-Ribazole => Cobamide coenzyme. Cobamide coenzyme + GMP <=> Adenosine-GDP-cobinamide + alpha-Ribazole (R05223, EC 2.7.8.26). Catalysed by adenosylcobinamide-GDP ribazoletransferase: Mrad2831_1973.

Further reactions
* Coproporphyrin III => Fe-coproporphyrin III. Fe-coproporphyrin III + 2 H+ <=> Coproporphyrin III + Fe2+ (R11329, EC 4.99.1.9). Catalysed by protoporphyrin/coproporphyrin ferrochelatase: Mrad2831_0734.
* Glycine => 5-Aminolevulinate. Succinyl-CoA + Glycine <=> 5-Aminolevulinate + CoA + CO2 (R00830, EC 2.3.1.37). Catalysed by 5-aminolevulinate synthase: Mrad2831_1836, Mrad2831_3508.
* Sirohydrochlorin => Siroheme. Siroheme + 2 H+ <=> Fe2+ + Sirohydrochlorin (R02864, EC 4.99.1.4). Catalysed by uroporphyrin-III C-methyltransferase / precorrin-2 dehydrogenase / sirohydrochlorin ferrochelatase: Mrad2831_2296.
* Cob(I)yrinate a,c diamide => Adenosyl cobyrinate a,c diamide. Cob(I)yrinate a,c diamide + ATP <=> Adenosyl cobyrinate a,c diamide + Triphosphate (R05220, EC 2.5.1.17). Catalysed by cob(I)alamin adenosyltransferase: Mrad2831_2959; cob(I)alamin adenosyltransferase: Mrad2831_1470.
* Uroporphyrinogen I => Coproporphyrinogen I. Uroporphyrinogen I <=> Coproporphyrinogen I + 4 CO2 (R04972, EC 4.1.1.37). Catalysed by uroporphyrinogen decarboxylase: Mrad2831_4298.
* Protoporphyrin => Magnesium protoporphyrin. ATP + Protoporphyrin + Magnesium cation + H2O <=> ADP + Orthophosphate + Magnesium protoporphyrin + 2 H+ (R03877, EC 6.6.1.1). Catalysed by magnesium chelatase subunit H: Mrad2831_1846; magnesium chelatase subunit D: Mrad2831_1834; magnesium chelatase subunit I: Mrad2831_1835.
* Magnesium protoporphyrin => Magnesium protoporphyrin monomethyl ester. S-Adenosyl-L-methionine + Magnesium protoporphyrin <=> S-Adenosyl-L-homocysteine + Magnesium protoporphyrin monomethyl ester (R04237, EC 2.1.1.11). Catalysed by magnesium-protoporphyrin O-methyltransferase: Mrad2831_1844.
* Magnesium protoporphyrin monomethyl ester => 13(1)-Hydroxy-magnesium-protoporphyrin IX 13-monomethyl ester. Magnesium protoporphyrin monomethyl ester + NADPH + H+ + Oxygen <=> 13(1)-Hydroxy-magnesium-protoporphyrin IX 13-monomethyl ester + NADP+ + H2O (R06265, EC 1.14.13.81). Catalysed by magnesium-protoporphyrin IX monomethyl ester (oxidative) cyclase: Mrad2831_1838.
* 13(1)-Hydroxy-magnesium-protoporphyrin IX 13-monomethyl ester => 13(1)-Oxo-magnesium-protoporphyrin IX 13-monomethyl ester. 13(1)-Hydroxy-magnesium-protoporphyrin IX 13-monomethyl ester + NADPH + H+ + Oxygen <=> 13(1)-Oxo-magnesium-protoporphyrin IX 13-monomethyl ester + NADP+ + 2 H2O (R06266, EC 1.14.13.81). Catalysed by magnesium-protoporphyrin IX monomethyl ester (oxidative) cyclase: Mrad2831_1838.
* 13(1)-Oxo-magnesium-protoporphyrin IX 13-monomethyl ester => Divinylprotochlorophyllide. 13(1)-Oxo-magnesium-protoporphyrin IX 13-monomethyl ester + NADPH + H+ + Oxygen <=> Divinylprotochlorophyllide + NADP+ + 2 H2O (R06267, EC 1.14.13.81). Catalysed by magnesium-protoporphyrin IX monomethyl ester (oxidative) cyclase: Mrad2831_1838.
* Chlorophyllide => Chlorophyll a. Chlorophyllide + Phytyl diphosphate <=> Chlorophyll a + Diphosphate (R06284, EC 2.5.1.62). Catalysed by chlorophyll/bacteriochlorophyll a synthase: Mrad2831_1852.
* Chlorophyllide => 3-Vinylbacteriochlorophyllide a. Chlorophyllide + 2 Reduced ferredoxin + ATP + H2O + 2 H+ <=> 3-Vinylbacteriochlorophyllide a + 2 Oxidized ferredoxin + ADP + Orthophosphate (R09053, EC 1.3.7.15). Catalysed by 3,8-divinyl chlorophyllide a/chlorophyllide a reductase subunit X: Mrad2831_2818; 3,8-divinyl chlorophyllide a/chlorophyllide a reductase subunit Y: Mrad2831_2817; 3,8-divinyl chlorophyllide a/chlorophyllide a reductase subunit Z: Mrad2831_2816.
* 3-Vinylbacteriochlorophyllide a => 3-Hydroxyethylbacteriochlorophyllide a. 3-Vinylbacteriochlorophyllide a + H2O <=> 3-Hydroxyethylbacteriochlorophyllide a (R09054, EC 4.2.1.165). Catalysed by 3-vinyl bacteriochlorophyllide hydratase: Mrad2831_1849.
* 3-Hydroxyethylbacteriochlorophyllide a => Bacteriochlorophyllide a. 3-Hydroxyethylbacteriochlorophyllide a + NAD+ <=> Bacteriochlorophyllide a + NADH + H+ (R09055, EC 1.1.1.396). Catalysed by bacteriochlorophyllide a dehydrogenase: Mrad2831_2819.
* Bacteriochlorophyllide b => Geranylgeranyl bacteriochlorophyllide b. Bacteriochlorophyllide b + Geranylgeranyl diphosphate <=> Geranylgeranyl bacteriochlorophyllide b + Diphosphate (R11517, EC 2.5.1.133). Catalysed by chlorophyll/bacteriochlorophyll a synthase: Mrad2831_1852.
* Geranylgeranyl bacteriochlorophyllide b => Bacteriochlorophyll b. Geranylgeranyl bacteriochlorophyllide b + 3 NADPH + 3 H+ <=> Bacteriochlorophyll b + 3 NADP+ (R11518, EC 1.3.1.111). Catalysed by geranylgeranyl diphosphate/geranylgeranyl-bacteriochlorophyllide a reductase: Mrad2831_1854.
* Bacteriochlorophyllide a => Geranylgeranyl bacteriochlorophyllide a. Geranylgeranyl diphosphate + Bacteriochlorophyllide a <=> Geranylgeranyl bacteriochlorophyllide a + Diphosphate (R11514, EC 2.5.1.133). Catalysed by chlorophyll/bacteriochlorophyll a synthase: Mrad2831_1852.
* Geranylgeranyl bacteriochlorophyllide a => Bacteriochlorophyll a. Bacteriochlorophyll a + 3 NADP+ <=> Geranylgeranyl bacteriochlorophyllide a + 3 NADPH + 3 H+ (R11226, EC 1.3.1.111). Catalysed by geranylgeranyl diphosphate/geranylgeranyl-bacteriochlorophyllide a reductase: Mrad2831_1854.
* Chlorophyllide => 3-Hydroxyethylchlorophyllide a. Chlorophyllide + H2O <=> 3-Hydroxyethylchlorophyllide a (R09059, EC 4.2.1.165). Catalysed by 3-vinyl bacteriochlorophyllide hydratase: Mrad2831_1849.
* 3-Hydroxyethylchlorophyllide a => 3-Hydroxyethylbacteriochlorophyllide a. 3-Hydroxyethylchlorophyllide a + 2 Reduced ferredoxin + ATP + H2O + 2 H+ <=> 3-Hydroxyethylbacteriochlorophyllide a + 2 Oxidized ferredoxin + ADP + Orthophosphate (R09060, EC 1.3.7.15). Catalysed by 3,8-divinyl chlorophyllide a/chlorophyllide a reductase subunit X: Mrad2831_2818; 3,8-divinyl chlorophyllide a/chlorophyllide a reductase subunit Y: Mrad2831_2817; 3,8-divinyl chlorophyllide a/chlorophyllide a reductase subunit Z: Mrad2831_2816.
* Chlorophyllide b => Chlorophyll b. Chlorophyllide b + Phytyl diphosphate <=> Chlorophyll b + Diphosphate (R09067, EC 2.5.1.62). Catalysed by chlorophyll/bacteriochlorophyll a synthase: Mrad2831_1852.
* Protochlorophyllide => Chlorophyllide. Chlorophyllide + Oxidized ferredoxin + 2 ADP + 2 Orthophosphate <=> Protochlorophyllide + Reduced ferredoxin + 2 ATP + 2 H2O (R06282, EC 1.3.7.7). Catalysed by light-independent protochlorophyllide reductase subunit L: Mrad2831_1845; light-independent protochlorophyllide reductase subunit N: Mrad2831_1848; light-independent protochlorophyllide reductase subunit B: Mrad2831_1847.
* Fe2+ => Fe3+. Oxygen + 4 Fe2+ + 4 H+ <=> 4 Fe3+ + 2 H2O (R00078, EC 1.16.3.1). Catalysed by bacterioferritin: Mrad2831_0113.
* Heme => Heme O. Heme + H2O + trans,trans-Farnesyl diphosphate <=> Heme O + Diphosphate (R07411, EC 2.5.1.141). Catalysed by heme o synthase: Mrad2831_0031.
* Heme O => Heme A. Heme O + H2O + 2 Acceptor <=> Heme A + 2 Reduced acceptor (R07412, EC 1.17.99.9). Catalysed by heme a synthase: Mrad2831_2709.
* Heme => Biliverdin-IX-delta + Fe2+. Heme + 3 Reduced acceptor + 3 Oxygen <=> Biliverdin-IX-delta + CO + Fe2+ + 3 Acceptor + 3 H2O (R11816, EC 1.14.99.58). Catalysed by heme oxygenase (biliverdin-IX-beta and delta-forming): Mrad2831_3090.
* Heme => Biliverdin-IX-beta + Fe2+. Heme + 3 Reduced acceptor + 3 Oxygen <=> Biliverdin-IX-beta + CO + Fe2+ + 3 Acceptor + 3 H2O (R11817, EC 1.14.99.58). Catalysed by heme oxygenase (biliverdin-IX-beta and delta-forming): Mrad2831_3090.
* Cob(I)alamin => Cobamide coenzyme. ATP + Cob(I)alamin <=> Triphosphate + Cobamide coenzyme (R01492, EC 2.5.1.17). Catalysed by cob(I)alamin adenosyltransferase: Mrad2831_2959; cob(I)alamin adenosyltransferase: Mrad2831_1470.
* Cobinamide => Adenosyl cobinamide. ATP + Cobinamide <=> Triphosphate + Adenosyl cobinamide (R07268, EC 2.5.1.17). Catalysed by cob(I)alamin adenosyltransferase: Mrad2831_2959; cob(I)alamin adenosyltransferase: Mrad2831_1470.
